# Solute transport > carrier-mediated transport > BART superfamily > AEC family > auxin transporter (PILS)

Organism: Populus trichocarpa
Source: MapMan bin assignment (PLAZA 5.0)

Genes assigned to this bin (14):
- LOC18097596 (protein PIN-LIKES 2)
- LOC7454997 (protein PIN-LIKES 3)
- LOC18100030 (protein PIN-LIKES 6)
- LOC18099417 (protein PIN-LIKES 2)
- LOC7489056 (protein PIN-LIKES 3)
- LOC7475540 (protein PIN-LIKES 2)
- LOC18096008 (protein PIN-LIKES 3)
- LOC18094016 (protein PIN-LIKES 3)
- LOC18096007 (protein PIN-LIKES 3)
- LOC7482620 (protein PIN-LIKES 6)
- LOC18097010 (protein PIN-LIKES 3)
- LOC7480449 (protein PIN-LIKES 7)
- LOC7474545 (protein PIN-LIKES 3)
- LOC7488388 (protein PIN-LIKES 2)

Identifier: 24.2.5.2.2
Parent bin: Solute transport > carrier-mediated transport > BART superfamily > AEC family
